Proline biosynthesis in Caldalkalibacillus thermarum TA2.A1

Genome GCF_019856495.1 (Bacilli); 3 of 4 orthologous groups present.

- ProB, Glutamate 5-kinase (COG0263; EC 2.7.2.11): HUR95_RS03935 (WP_007503791.1, 374 aa)
- ProA, Gamma-glutamyl phosphate reductase (COG0014; EC 1.2.1.41): HUR95_RS03940 (WP_222822971.1, 414 aa)
- ProC, Pyrroline-5-carboxylate reductase (COG0345; EC 1.5.1.2): HUR95_RS10685 (WP_222822565.1, 299 aa), HUR95_RS14335 (WP_007505519.1, 276 aa)
Not found in this genome: OCDMu (COG2423)
